# O-Antigen repeat unit biosynthesis - Collinsella sp. zg1085
KEGG pathway coll00542
Organism: Collinsella sp. zg1085 (Prokaryotes > Bacteria > Actinomycetota > Collinsella)
The steps and any description are KEGG's general ones. This genome's genes are matched to them by orthology.
Class: Metabolism > Glycan biosynthesis and metabolism

[Genes]
* KPC83_02250: undecaprenyl/decaprenyl-phosphate alpha-N-acetylglucosaminyl 1-phosphate transferase [K02851; EC 2.7.8.33, 2.7.8.35]
